XMP biosynthesis via de novo pathway in Nocardiopsis sinuspersici

Class: Purine metabolism. Proteins placed by automatic annotation (unreviewed entries).

Sub-pathway: XMP from IMP
Step 1 of 1: IMP dehydrogenase (EC 1.1.1.205). Genes: guaB (NOSIN_18385, A0A1V3C484)
  IMP + NAD(+) + H2O = XMP + NADH + H(+) [RHEA:11708]
